Neobacillus oceani SCS-31

Carbohydrate-active enzymes of this genome, by CAZy family (locus or protein name [GenBank protein]).
Taxonomy ID: 3115292
Lineage: cellular organisms; Bacteria; Bacillati; Bacillota; Bacilli; Caryophanales; Bacillaceae; Neobacillus
Glycoside Hydrolases (GH) in 37 proteins; GlycosylTransferases (GT) in 36 proteins; Polysaccharide Lyases (PL) in 2 proteins; Carbohydrate Esterases (CE) in 8 proteins; Carbohydrate-Binding Modules (CBM) in 19 proteins

GH2 (2): V1499_17670 [XOL50246.1]; V1499_18420 (EbgA) [XOL50388.1]
GH3 (6): V1499_11635 [XOL49139.1]; V1499_02435 [XOL51632.1]; V1499_09975 [XOL53039.1]; V1499_11050 [XOL53242.1]; V1499_22645 [XOL51180.1]; V1499_01450 [XOL51447.1]
GH4 (1): V1499_03105 [XOL51755.1]
GH13 (6): V1499_10595 [XOL53155.1]; V1499_07445 [XOL52556.1]; V1499_07440 [XOL52555.1]; V1499_03495 [XOL51827.1]; V1499_20955 (TreC) [XOL50858.1]; V1499_05210 [XOL52137.1]
GH15 (1): V1499_12435 [XOL49290.1]
GH18 (1): V1499_12500 [XOL49303.1]
GH18+CE4+GT2 (1): V1499_05720 [XOL52236.1]
GH23 (1): V1499_07865 [XOL52640.1]
GH26 (1): V1499_18620 [XOL50425.1]
GH32 (1): V1499_22350 [XOL51125.1]
GH35 (2): V1499_02420 [XOL51629.1]; V1499_02370 [XOL51620.1]
GH43 (1): V1499_17695 [XOL50251.1]
GH63 (1): V1499_18465 [XOL50397.1]
GH73 (1): V1499_03830 [XOL51893.1]
GH94 (1): V1499_02430 [XOL51631.1]
GH144 (1): V1499_02415 [XOL53326.1]
GH170 (1): V1499_05010 [XOL52098.1]
GH171 (1): V1499_02125 [XOL51573.1]
GH176 (1): V1499_03230 [XOL51778.1]
GT2 (5): V1499_02225 [XOL51591.1]; V1499_17245 [XOL50165.1]; V1499_14270 [XOL49632.1]; V1499_18635 [XOL50428.1]; V1499_04300 [XOL51966.1]
GT4 (12): V1499_21285 [XOL50921.1]; V1499_02245 [XOL51595.1]; V1499_21255 [XOL50915.1]; V1499_21260 [XOL50916.1]; V1499_21250 [XOL50914.1]; V1499_02230 [XOL51592.1]; V1499_05685 [XOL52229.1]; V1499_21130 [XOL50891.1]; V1499_06855 [XOL52448.1]; V1499_13675 (BshA) [XOL49521.1]; V1499_05695 [XOL52231.1]; V1499_21125 [XOL50890.1]
GT5 (1): V1499_12600 (GlgA) [XOL49322.1]
GT26 (1): V1499_18630 [XOL50427.1]
GT28 (2): V1499_10860 [XOL53207.1]; V1499_11945 [XOL49200.1]
GT35 (1): V1499_12595 [XOL49321.1]
GT51 (5): V1499_21860 [XOL51035.1]; V1499_10630 [XOL53162.1]; V1499_13605 [XOL49508.1]; V1499_16370 [XOL50025.1]; V1499_04725 [XOL52045.1]
GT119 (5): V1499_20000 [XOL50687.1]; V1499_08695 [XOL52795.1]; V1499_08940 (SpovE) [XOL52841.1]; V1499_10320 [XOL53103.1]; V1499_17175 [XOL50151.1]
GT132 (1): V1499_21140 [XOL50893.1]
GT133 (1): V1499_05680 [XOL52228.1]
GTnc (1): V1499_21135 [XOL50892.1]
PL12 (1): V1499_02275 [XOL51601.1]
PL44 (1): V1499_01445 [XOL51446.1]
CE4 (5): V1499_07695 [XOL52606.1]; V1499_02960 (PdaA) [XOL51726.1]; V1499_17635 [XOL50240.1]; V1499_09500 [XOL52947.1]; V1499_00970 (PdaB) [XOL51388.1]
CE9 (1): V1499_20715 (NagA) [XOL50813.1]
CE14 (1): V1499_13680 (Bshb1) [XOL49522.1]
CBM34+GH13 (1): V1499_05205 [XOL52136.1]
CBM48+GH13 (1): V1499_12615 (GlgB) [XOL49325.1]
CBM50 (9): V1499_11490 [XOL49111.1]; V1499_15755 (SpoviD) [XOL49911.1]; V1499_07240 [XOL52518.1]; V1499_11805 [XOL49173.1]; V1499_13940 [XOL49567.1]; V1499_02765 (SafA) [XOL51693.1]; V1499_22790 [XOL51207.1]; V1499_12765 [XOL49349.1]; V1499_13970 [XOL49573.1]
CBM50+CBM50 (2): V1499_05045 [XOL52105.1]; V1499_19115 [XOL50520.1]
CBM50+CBM50+CBM50 (1): V1499_21325 [XOL50929.1]
CBM50+CBM50+CBM50+GH18 (1): V1499_10115 [XOL53065.1]
CBM50+CBM50+GH18 (2): V1499_18110 [XOL50331.1]; V1499_00165 [XOL51257.1]
CBM68+CBM48+GH13 (1): V1499_16485 (PulA) [XOL50047.1]